Nucleotide metabolism

Organism: Cicer arietinum
Source: Plant Reactome R-CAR-5655149; GO: nucleotide metabolic process (GO:0009117)

Inferred computationally, by protein orthology, from the curated rice pathway; names of forms and residue numbers follow that pathway's proteins.

Part of: Metabolism and regulation
Child pathways:
- PRPP biosynthesis I
- Ureide biosynthesis

Participating genes (sub-pathways included) (8): Ca_01428, Ca_02647, Ca_04240, Ca_05717, Ca_08244, Ca_11756, Ca_11796, Ca_25376